Pathway: RNA polymerase - Listeria marthii
KEGG pathway lmar03020
Organism: Listeria marthii (Prokaryotes > Bacteria > Bacilli > Listeria)
The steps and any description are KEGG's general ones. This genome's genes are matched to them by orthology.
Class: Genetic Information Processing > Transcription

[Genes]
- rpoB (LAX80_001240): DNA-directed RNA polymerase subunit beta [K03043; EC 2.7.7.6]
- rpoC (LAX80_001245): DNA-directed RNA polymerase subunit beta' [K03046; EC 2.7.7.6]
- LAX80_012700: DNA-directed RNA polymerase subunit alpha [K03040; EC 2.7.7.6]
- rpoZ (LAX80_008970): DNA-directed RNA polymerase subunit omega [K03060; EC 2.7.7.6]
- rpoE (LAX80_012390): DNA-directed RNA polymerase subunit delta [K03048]
